1,6-anhydro-N-acetylmuramate degradation in Georgenia satyanarayanai

Class: Amino-sugar metabolism. Proteins placed by automatic annotation (unreviewed entries).

Member: anhydro-N-acetylmuramic acid kinase (EC 2.7.1.170). Genes: anmK (SAMN05216184_101304, A0A2Y9BV27)
  1,6-anhydro-N-acetyl-beta-muramate + ATP + H2O = N-acetyl-D-muramate 6-phosphate + ADP + H(+) [RHEA:24952]
